A KEGG organism pathway
Organism: Arcobacter iocasae (Prokaryotes > Bacteria > Campylobacterota > Arcobacter)
Derived from the reference map by orthology, which does not show that the pathway is active here.
Only part of this genome's gene assignments is listed here.

## Genes
* mraY (LXN10_03790): phospho-N-acetylmuramoyl-pentapeptide-transferase [K01000; EC 2.7.8.13]

This pathway is Vancomycin resistance - Arcobacter iocasae.
KEGG pathway aie01502
Class: Human Diseases > Drug resistance: antimicrobial

Vancomycin (VCM) is a glycopeptide antibiotic agent that inhibits the synthesis of peptidolgycan in the production of bacterial cell walls. It is active in most Gram-positive bacteria and acts by binding to the D-Ala-D-Ala C-terminus of pentapeptide, thus blocking the addition of subunits to the peptidoglycan backbone. The resistance to VCM was first described among enterococci in the late 1980s in Europe. Subsequently, vancomycin-resistant enteococci (VRE) have been observed in many countries. The genes encoding resistance are carried on plasmids that can tranfer themselves from cell to cell and on tranponsons that can jump from plamids to the chromosome. Up to now, at least six resistance operon types are characterized, namely VanA, VanB, VanC, VanD, VanE and VanG. The VanA and VanB operons are detected on plasmids or in the chromosome, whereas the rest are found in the chromosome. In addition, Streptomyces, which is non-pathogenic, non-glycopeptide-producing actinomycete, also shows high-level resistance to VCM. In Streptomyces, novel genes (vanK and vanJ) are characterized with no counterparts found in the resistance clusters of pathogenic bacteria. The expression of vancomycin resistance pathway is induced by the VanS-VanR two component system, and D-Ala-D-Lac or D-Ala-D-Ser dipsipeptides are formed in place of D-Ala-D-Ala dipeptide. Thus, VCM cannot bind to pentadepsipeptide[D-Lac] or pentadepsipeptide[D-Ser]. The D-Ala-D-Lac variation shows high levels of resistance to VCM, especially in VanA type, wheras the D-Ala-D-Ser variation shows low levels of resistance. The modified pepidoglycan can interact with cross-linking enzymes (PBPs), thus cell wall is successfully formed.
